Organism: Novosphingobium sediminis. Proteins placed by automatic annotation (unreviewed entries).

Sub-pathway: UDP from UMP (UMPK route)
Step 1 of 1: UMP kinase (EC 2.7.4.22). Genes: pyrH (NSE01_31720, A0A512ANQ5)
  UMP + ATP = UDP + ADP [RHEA:24400]

Sub-pathway: CTP from UDP
Step 2 of 2: CTP synthase (glutamine hydrolyzing) (EC 6.3.4.2). Genes: pyrG (NSE01_25840, A0A512AM08)
  UTP + L-glutamine + ATP + H2O = CTP + L-glutamate + ADP + phosphate + 2 H(+) [RHEA:26426]
  L-glutamine + H2O = L-glutamate + NH4(+) [RHEA:15889]
  UTP + NH4(+) + ATP = CTP + ADP + phosphate + 2 H(+) [RHEA:16597]

Pathway: CTP biosynthesis via de novo pathway (pyrimidine metabolism) in Novosphingobium sediminis.
